Glycerophospholipid metabolism in Methyloceanibacter stevinii

Class: Membrane lipid metabolism. Proteins placed by automatic annotation (unreviewed entries).

Member: glycerol-3-phosphate dehydrogenase [NAD(P)(+)] (EC 1.1.1.94); glycerol-3-phosphate dehydrogenase (NAD(+)) (EC 1.1.1.8). Genes: gpsA (AUC70_02605, A0A1E3VQI5)
  sn-glycerol 3-phosphate + NAD(+) = dihydroxyacetone phosphate + NADH + H(+) [RHEA:11092]
  sn-glycerol 3-phosphate + NADP(+) = dihydroxyacetone phosphate + NADPH + H(+) [RHEA:11096]
